EMBL GEMs Chryseobacterium zeae DSM 27623: Lysine biosynthesis
Organism: Chryseobacterium zeae DSM 27623
4 reactions and 3 genes.
The model file names no subsystems; reactions are grouped by the subsystem or pathway that their identifiers have in BiGG, VMH, KEGG or MetaCyc, so a group may be only a fragment of its pathway.

- 2,3-Dihydrodipicolinate + H+ + NADH <-> NAD+ + 2,3,4,5-Tetrahydrodipicolinate in the cytosol. Dihydrodipicolinate reductase (NADH) reversible (EC 1.3.1.26), encoded by WP_074232967.1.
- Acetyl-CoA + H2O + 2,3,4,5-Tetrahydrodipicolinate -> CoA + N-Acetyl-L-2-amino-6-oxopimelate in the cytosol. L-2,3,4,5-tetrahydrodipicolinate N2-acetyltransferase (EC 2.3.1.89), encoded by WP_074236112.1.
- L-Glutamate + N-Acetyl-L-2-amino-6-oxopimelate <-> 2-Oxoglutarate + N6-Acetyl-LL-2,6-diaminoheptanedioate in the cytosol. E N-acetyl-L,L-diaminopimelate aminotransferase (EC 2.6.1.-), encoded by WP_074235425.1.
- H2O + N6-Acetyl-LL-2,6-diaminoheptanedioate <-> LL-2,6-Diaminoheptanedioate + Acetate in the cytosol. N-acetyl-L,L-diaminopimelate deacetylase (EC 3.5.1.47), no gene assigned.

Genes: WP_074235425.1, WP_074232967.1, WP_074236112.1